# Glycerophospholipid metabolism - Roseobacter denitrificans
KEGG pathway rde00564
Organism: Roseobacter denitrificans (Prokaryotes > Bacteria > Alphaproteobacteria > Roseobacter)
Projected from a reference pathway through KEGG orthologs, so not all of it need apply to this organism.
Class: Metabolism > Lipid metabolism

## Reactions
- Phosphatidate => CDP-diacylglycerol. CTP + Phosphatidate <=> Diphosphate + CDP-diacylglycerol (R01799, EC 2.7.7.41). Catalysed by phosphatidate cytidylyltransferase: RD1_2588.
- sn-Glycero-3-phosphocholine => sn-Glycerol 3-phosphate + Choline. sn-Glycero-3-phosphocholine + H2O <=> Choline + sn-Glycerol 3-phosphate (R01030, EC 3.1.4.46). Catalysed by glycerophosphoryl diester phosphodiesterase: glpQ (RD1_0308), RD1_1698.
- sn-Glycerol 3-phosphate <=> Glycerone phosphate. sn-Glycerol 3-phosphate + NAD+ <=> Glycerone phosphate + NADH + H+ (R00842, EC 1.1.1.94). Catalysed by glycerol-3-phosphate dehydrogenase (NAD(P)+): gpsA (RD1_0469).
- 1-Acyl-sn-glycerol 3-phosphate => Phosphatidate. Phosphatidate + CoA <=> 1-Acyl-sn-glycerol 3-phosphate + Acyl-CoA (R02241, EC 2.3.1.51). Catalysed by 1-acyl-sn-glycerol-3-phosphate acyltransferase: RD1_1601.
- Glycerone phosphate => sn-Glycerol 1-phosphate. sn-Glycerol 1-phosphate + NAD+ <=> Glycerone phosphate + NADH + H+ (R05679, EC 1.1.1.261). Catalysed by glycerol-1-phosphate dehydrogenase [NAD(P)+]: RD1_3615.
- Glycerone phosphate => sn-Glycerol 1-phosphate. sn-Glycerol 1-phosphate + NADP+ <=> Glycerone phosphate + NADPH + H+ (R05680, EC 1.1.1.261). Catalysed by glycerol-1-phosphate dehydrogenase [NAD(P)+]: RD1_3615.
- sn-Glycerol 3-phosphate <=> Glycerone phosphate. sn-Glycerol 3-phosphate + NADP+ <=> Glycerone phosphate + NADPH + H+ (R00844, EC 1.1.1.94). Catalysed by glycerol-3-phosphate dehydrogenase (NAD(P)+): gpsA.
- sn-Glycerol 3-phosphate <=> Glycerone phosphate. sn-Glycerol 3-phosphate + FAD <=> Glycerone phosphate + FADH2 (R00848, EC 1.1.5.3). Catalysed by glycerol-3-phosphate dehydrogenase: glpD (RD1_2884).
- sn-Glycerol 3-phosphate => 1-Acyl-sn-glycerol 3-phosphate. sn-Glycerol 3-phosphate + Acyl-CoA <=> 1-Acyl-sn-glycerol 3-phosphate + CoA (R00851, EC 2.3.1.15). Catalysed by glycerol-3-phosphate O-acyltransferase: RD1_1636.
- sn-Glycerol 3-phosphate => 1-Acyl-sn-glycerol 3-phosphate. Acyl phosphate + sn-Glycerol 3-phosphate <=> 1-Acyl-sn-glycerol 3-phosphate + Orthophosphate (R12241, EC 2.3.1.275). Catalysed by acyl phosphate:glycerol-3-phosphate acyltransferase: RD1_3430.
- sn-Glycero-3-phosphoethanolamine => Ethanolamine + sn-Glycerol 3-phosphate. sn-Glycero-3-phosphoethanolamine + H2O <=> Ethanolamine + sn-Glycerol 3-phosphate (R01470, EC 3.1.4.46). Catalysed by glycerophosphoryl diester phosphodiesterase: glpQ, RD1_1698.
- CDP-diacylglycerol => Phosphatidylglycerophosphate. CDP-diacylglycerol + sn-Glycerol 3-phosphate <=> CMP + Phosphatidylglycerophosphate (R01801, EC 2.7.8.5). Catalysed by CDP-diacylglycerol---glycerol-3-phosphate 3-phosphatidyltransferase: pgsA (RD1_4086).
- Phosphatidylglycerophosphate => Phosphatidylglycerol. Phosphatidylglycerophosphate + H2O <=> Phosphatidylglycerol + Orthophosphate (R02029, EC 3.1.3.27). Catalysed by phosphatidylglycerophosphatase A: pgpA (RD1_2768).
- CDP-diacylglycerol + Phosphatidylglycerol => Cardiolipin. Phosphatidylglycerol + CDP-diacylglycerol <=> Cardiolipin + CMP (R02030, EC 2.7.8.41). Catalysed by cardiolipin synthase (CMP-forming): pgsA.
- Phosphatidylglycerol => Cardiolipin. 2 Phosphatidylglycerol <=> Cardiolipin + Glycerol (R07390, EC 2.7.8.-). Catalysed by cardiolipin synthase A/B: RD1_3832.
- CDP-diacylglycerol => Phosphatidylcholine. CDP-diacylglycerol + Choline <=> CMP + Phosphatidylcholine (R05794, EC 2.7.8.24). Catalysed by phosphatidylcholine synthase: pcs (RD1_2077).

## Other genes on the map
- pldB (RD1_1819): lysophospholipase, putative [K01048; EC 3.1.1.5]
